One subsystem of Path2Models BMID000000142134, a genome-scale metabolic model of Paracoccidioides brasiliensis (strain ATCC MYA-826 / Pb01): 1 reaction and 1 gene.
The model assigns no subsystems; reactions are grouped by the KEGG pathway of their KEGG reaction, so a group may be only a fragment of its pathway. Arrows are two-way because the pipeline did not curate directions.

1. 3-hydroxy-3-(4-methylpent-3-en-1-yl)glutaryl-CoA acetate-lyase (7-methyl-3-oxooct-6-enoyl-CoA-forming), EC 4.1.3.26, 4.1.3.4
   4 H(+) + acetate + 7-methyl-3-oxooct-6-enoyl-CoA OK ⇌ 4 H(+) + 3-hydroxy-3-(4-methylpent-3-en-1-yl)glutaryl-CoA(5-)  (intracellular)
   Genes: PAAG_06215

Subsystem: Geraniol degradation